Metabolic network rhea_ORYSJ of Oryza sativa subsp. japonica (Rice): one group of reactions.

- (S)-2-hydroxy-acid oxidase: glycolate + O2 <=> glyoxylate + H2O2 [generic compartment 1]. Genes: LOC4334349 or GLO2 or LOC4337048 or B1364A02.33-1
- phosphogluconate dehydrogenase (NADP(+)-dependent, decarboxylating): NADP(+) + 6-phospho-D-gluconate <=> NADPH + CO2 + D-ribulose 5-phosphate [generic compartment 1]. Genes: LOC4339892 or LOC4350528
- histidinol dehydrogenase: L-histidine + 2 NADH + 3 H(+) <=> L-histidinol + 2 NAD(+) + H2O [generic compartment 1]. Genes: LOC4324282
- malate dehydrogenase (oxaloacetate-decarboxylating) (NADP(+)): CO2 + pyruvate <=> H(+) + oxaloacetate [generic compartment 1]. Genes: LOC_Os01g09320
- cinnamyl-alcohol dehydrogenase: NADP(+) + (E)-coniferol <=> NADPH + H(+) + (E)-coniferaldehyde [generic compartment 1]. Genes: LOC4346988 or LOC4346989 or LOC9269515 or LOC4346993 or LOC4348242 or LOC4328552 or LOC4348690 or CAD4 or CAD5 or LOC4335223 or LOC4336968 or LOC9266669
- alcohol dehydrogenase: NADP(+) + S-(hydroxymethyl)glutathione <=> NADPH + H(+) + S-formylglutathione [generic compartment 1]. Genes: LOC_Os02g57040
- 3''-deamino-3''-oxonicotianamine reductase: NADH + 3''-deamino-3''-oxonicotianamine + H(+) <=> NAD(+) + 2'-deoxymugineate [generic compartment 1]. Genes: DMAS1
- 3''-deamino-3''-oxonicotianamine reductase: 3''-deamino-3''-oxonicotianamine + NADPH + H(+) <=> NADP(+) + 2'-deoxymugineate [generic compartment 1]. Genes: DMAS1
- momilactone-A synthase: NADH + H(+) + momilactone A <=> NAD(+) + 3beta-hydroxy-9beta-pimara-7,15-dien-19,6beta-olide [generic compartment 1]. Genes: LOC_Os04g10010
- momilactone-A synthase: NADP(+) + 3beta-hydroxy-9beta-pimara-7,15-dien-19,6beta-olide <=> NADPH + H(+) + momilactone A [generic compartment 1]. Genes: LOC_Os04g10010
- cinnamyl-alcohol dehydrogenase: NADP(+) + (E)-caffeyl alcohol <=> NADPH + H(+) + (E)-caffeyl aldehyde [generic compartment 1]. Genes: LOC4346988 or LOC4346989 or LOC9269515 or LOC4346993 or LOC4348242 or LOC4328552 or LOC4348690 or CAD4 or CAD5 or LOC4335223 or LOC4336968 or LOC9266669
- hydroxymethylglutaryl-CoA reductase (NADPH): (3S)-3-hydroxy-3-methylglutaryl-CoA + 2 NADPH + 2 H(+) <=> CoA + (R)-mevalonate + 2 NADP(+) [generic compartment 1]. Genes: LOC9272427 or LOC4346017
- ketol-acid reductoisomerase (NADP(+)): (2R,3R)-2,3-dihydroxy-3-methylpentanoate + NADP(+) <=> NADPH + H(+) + (S)-2-ethyl-2-hydroxy-3-oxobutanoate [generic compartment 1]. Genes: LOC_Os05g49800
- S-(hydroxymethyl)glutathione dehydrogenase: NADH + H(+) + S-formylglutathione <=> NAD(+) + S-(hydroxymethyl)glutathione [generic compartment 1]. Genes: LOC_Os02g57040
- 1-deoxy-D-xylulose-5-phosphate reductoisomerase: NADP(+) + 2-C-methyl-D-erythritol 4-phosphate <=> NADPH + H(+) + 1-deoxy-D-xylulose 5-phosphate [generic compartment 1]. Genes: LOC4326153
- alcohol dehydrogenase: NADH + an aldehyde <=> NAD(+) + a primary alcohol [generic compartment 1]. Genes: LOC4350053 or LOC4350054 or LOC_Os02g57040
- alcohol dehydrogenase: a secondary alcohol + NAD(+) <=> NADH + a ketone [generic compartment 1]. Genes: LOC4350053 or LOC4350054 or LOC_Os02g57040
- (S)-2-hydroxy-acid oxidase: a 2-oxocarboxylate + H2O2 <=> a (2S)-2-hydroxycarboxylate + O2 [generic compartment 1]. Genes: B1056G08.112
- 3-hydroxyacyl-CoA dehydrogenase: NADH + a 3-oxoacyl-CoA <=> NAD(+) + a (3S)-3-hydroxyacyl-CoA [generic compartment 1]. Genes: LOC_Os02g17390
- ketol-acid reductoisomerase (NADP(+)): (2S)-2-acetolactate + NADPH + H(+) <=> NADP(+) + (2R)-2,3-dihydroxy-3-methylbutanoate [generic compartment 1]. Genes: LOC_Os05g49800
- D-2-hydroxyglutarate dehydrogenase: AH2 + 2-oxoglutarate <=> (R)-2-hydroxyglutarate + A [generic compartment 1]. Genes: LOC4342598
- chlorophyll(ide) b reductase: 7(1)-hydroxychlorophyllide a + NAD(+) <=> chlorophyllide b + NADH + H(+) [generic compartment 1]. Genes: LOC_Os03g45194 or LOC_Os01g12710
- chlorophyll(ide) b reductase: 7(1)-hydroxychlorophyllide a + NADP(+) <=> chlorophyllide b + NADPH + H(+) [generic compartment 1]. Genes: LOC_Os03g45194 or LOC_Os01g12710
- (S)-malate dehydrogenase (NAD(+), oxaloacetate-forming): NADH + H(+) + oxaloacetate <=> (S)-malate + NAD(+) [generic compartment 1]. Genes: LOC_Os10g33800 or LOC_Os12g43630
- malate dehydrogenase (oxaloacetate-decarboxylating) (NADP(+)): (S)-malate + NADP(+) <=> NADPH + CO2 + pyruvate [generic compartment 1]. Genes: LOC_Os01g09320
- cinnamyl-alcohol dehydrogenase: (E)-cinnamaldehyde + NADPH + H(+) <=> NADP(+) + (E)-cinnamyl alcohol [generic compartment 1]. Genes: LOC4346988 or LOC4346989 or LOC9269515 or LOC4346993 or LOC4348242 or LOC4328552 or LOC4348690 or CAD4 or CAD5 or LOC4335223 or LOC4336968 or LOC9266669
- cinnamyl-alcohol dehydrogenase: NADP(+) + (E)-sinapyl alcohol <=> NADPH + H(+) + (E)-sinapaldehyde [generic compartment 1]. Genes: LOC4346988 or LOC4346989 or LOC9269515 or LOC4346993 or LOC4348242 or LOC4328552 or LOC4348690 or CAD4 or CAD5 or LOC4335223 or LOC4336968 or LOC9266669
- cinnamyl-alcohol dehydrogenase: NADP(+) + (E)-4-coumaroyl alcohol <=> NADPH + H(+) + (E)-4-coumaraldehyde [generic compartment 1]. Genes: LOC4346988 or LOC4346989 or LOC9269515 or LOC4346993 or LOC4348242 or LOC4328552 or LOC4348690 or CAD4 or CAD5 or LOC4335223 or LOC4336968 or LOC9266669
- UDP-glucose 6-dehydrogenase: UDP-alpha-D-glucuronate + 2 NADH + 3 H(+) <=> UDP-alpha-D-glucose + 2 NAD(+) + H2O [generic compartment 1]. Genes: LOC_Os03g31210 or LOC_Os03g40720 or LOC_Os03g55070 or LOC_Os12g25690 or LOC4352147
- GDP-L-fucose synthase: GDP-4-dehydro-alpha-D-rhamnose + NADPH + H(+) <=> GDP-beta-L-fucose + NADP(+) [generic compartment 1]. Genes: LOC_Os06g44270 or LOC_Os06g44260
- glycerol-3-phosphate dehydrogenase (NAD(+)): NADH + H(+) + dihydroxyacetone phosphate <=> NAD(+) + sn-glycerol 3-phosphate [generic compartment 1]. Genes: LOC_Os07g12640 or B1150F11.17 or LOC_Os01g58740 or LOC_Os05g41590

Group: Oxidoreductases: acting on the CH-OH group of donors (EC 1.1)
